CTP biosynthesis via de novo pathway in Rhagologus leucostigma

Class: Pyrimidine metabolism. Proteins placed by automatic annotation (unreviewed entries).

Sub-pathway: CTP from UDP
Step 2 of 2: CTP synthase (glutamine hydrolyzing) (EC 6.3.4.2). Genes: Ctps1 (RHALEU_R11777, A0A7K8BYN4), Ctps2 (RHALEU_R09690, A0A7K8C7L5)
  UTP + L-glutamine + ATP + H2O = CTP + L-glutamate + ADP + phosphate + 2 H(+) [RHEA:26426]
